Organism: Oryza sativa Kitaake
Source: MapMan bin assignment (PLAZA 5.0)

Genes assigned to this bin (1):
- OsKitaake03g014400

MapMan bin: Protein homeostasis > ubiquitin-proteasome system > ubiquitin-fold protein deconjugation > RUB deconjugation > COP9 signalosome complex > component CSN1
Identifier: 19.2.3.3.1.1
Parent bin: Protein homeostasis > ubiquitin-proteasome system > ubiquitin-fold protein deconjugation > RUB deconjugation > COP9 signalosome complex
